Cobalamin transport and metabolism - Flavobacterium commune
KEGG pathway fcm04980
Organism: Flavobacterium commune (Prokaryotes > Bacteria > Bacteroidota > Flavobacterium)
Derived from the reference map by orthology, which does not show that the pathway is active here.
Class: Organismal Systems > Digestive system

[Interactions and regulation (reference wiring, genes placed by orthology)]
  BIW12_01740 [MMAB] activates Cob(II)alamin by binding.
  Cobamide coenzyme activates BIW12_11085 [MUT]/BIW12_11095 [MUT].
  Cobamide coenzyme binds BIW12_11325 [MMAA].
  BIW12_11325 [MMAA] binds BIW12_11085 [MUT]/BIW12_11095 [MUT].

[Genes]
  BIW12_01740: ATP:cob(I)alamin adenosyltransferase [K00798; EC 2.5.1.17]
  BIW12_11325: ATPase/protein kinase [K07588; EC 3.6.5.-]
  BIW12_11085: methylmalonyl-CoA mutase [K01847; EC 5.4.99.2]
  BIW12_11095: methylmalonyl-CoA mutase [K01847; EC 5.4.99.2]
  BIW12_04130: 5-methyltetrahydrofolate--homocysteine methyltransferase [K00548; EC 2.1.1.13]
